# Chloroalkane and chloroalkene degradation - Stenotrophomonas cyclobalanopsidis
KEGG pathway scyc00625
Organism: Stenotrophomonas cyclobalanopsidis (Prokaryotes > Bacteria > other Gammaproteobacteria > Stenotrophomonas)
Genes are placed on KEGG's reference pathway by orthology. The organism may not use every step.
Only part of this genome's gene assignments is listed here.
Class: Metabolism > Xenobiotics biodegradation and metabolism

## Reactions
  trans-3-Chloro-2-propene-1-ol => trans-3-Chloroallyl aldehyde. trans-3-Chloro-2-propene-1-ol + NAD+ <=> trans-3-Chloroallyl aldehyde + NADH + H+ (R05233, EC 1.1.1.1). Catalysed by alcohol dehydrogenase, propanol-preferring: adhP (AB1723_15515).
  cis-3-Chloro-2-propene-1-ol => cis-3-Chloroallyl aldehyde. cis-3-Chloro-2-propene-1-ol + NAD+ <=> cis-3-Chloroallyl aldehyde + NADH + H+ (R05234, EC 1.1.1.1). Catalysed by alcohol dehydrogenase, propanol-preferring: adhP.
